Cholinergic synapse - Saimiri boliviensis boliviensis (Bolivian squirrel monkey)
KEGG pathway sbq04725
Organism: Saimiri boliviensis boliviensis (Bolivian squirrel monkey) (Eukaryotes > Animals > Mammals > Primates)
Derived from the reference map by orthology, which does not show that the pathway is active here.
Class: Organismal Systems > Nervous system

Acetylcholine (ACh) is a neurotransmitter widely distributed in the central (and also peripheral, autonomic and enteric) nervous system (CNS). In the CNS, ACh facilitates many functions, such as learning, memory, attention and motor control. When released in the synaptic cleft, ACh binds to two distinct types of receptors: Ionotropic nicotinic acetylcholine receptors (nAChR) and metabotropic muscarinic acetylcholine receptors (mAChRs). The activation of nAChR by ACh leads to the rapid influx of Na+ and Ca2+ and subsequent cellular depolarization. Activation of mAChRs is relatively slow (milliseconds to seconds) and, depending on the subtypes present (M1-M5), they directly alter cellular homeostasis of phospholipase C, inositol trisphosphate, cAMP, and free calcium. In the cleft, ACh may also be hydrolyzed by acetylcholinesterase (AChE) into choline and acetate. The choline derived from ACh hydrolysis is recovered by a presynaptic high-affinity choline transporter (CHT).

Interactions and regulation (reference wiring, genes placed by orthology)
* Key: -> activation, -| inhibition, => induced expression, =| repressed expression, --- binding, -+- dissociation, ..> indirect effect, -/- lost interaction, ... state change.
* Calcium cation -> PRKCA/PRKCB/PRKCG
* Acetylcholine -> CHRM2; CHRM4; CHRNA7; CHRM1/CHRM3/CHRM5; CHRM5; CHRM3; CHRM1; CHRNA7 group (CHRNA7, CHRNA4, CHRNB2, CHRNA3, CHRNB4, CHRNA6)
* CHRM2 -> GNAI3 group (GNAI3, GNAI2, GNAI1, GNAO1, GNB1, GNB2, GNB3, GNB4, GNB5, GNG2, GNG4, GNG5, GNG7, GNG11, GNG12, GNGT1, 101051683 [GNG12])
* GNAI3 group -| CACNA1A/CACNA1B
* CHRM4 -> GNAI3 group
* CHRM1 -> GNAQ/GNA11
* GNAQ/GNA11 -> PLCB3 group (PLCB3, PLCB4, PLCB1, PLCB2)
* PLCB3 group -> D-myo-Inositol 1,4,5-trisphosphate; Diacylglycerol
* Diacylglycerol -> PRKCA/PRKCB/PRKCG
* D-myo-Inositol 1,4,5-trisphosphate -> ITPR1/ITPR2/ITPR3
* CHRM3 -> GNAQ/GNA11
* CHRM5 -> GNAQ/GNA11
* GNAI3 group -> KCNJ3/KCNJ6; PIK3CG/PIK3R5/PIK3R6
* GNAI3 group -| ADCY1 group (ADCY1, ADCY2, ADCY3, ADCY4, ADCY5, ADCY6, ADCY7, ADCY8, ADCY9)
* PIK3CG/PIK3R5/PIK3R6 -> HRAS/KRAS/NRAS (indirect effect)
* HRAS/KRAS/NRAS -> MAP2K1 (indirect effect)
* MAP2K1 -> MAPK3/MAPK1 (phosphorylation)
* MAPK3/MAPK1 -> FOS
* ADCY1 group -> 3',5'-Cyclic AMP
* 3',5'-Cyclic AMP -> PRKACA group (PRKACA, PRKACG, PRKACB, 101034152 [PKA])
* PRKACA group -> Sodium cation/Calcium cation
* PRKACA group -> ADCY1 group
* PRKACA group -> MAPK3/MAPK1 (indirect effect)
* Sodium cation/Calcium cation -> CAMK2G group (CAMK2G, CAMK2D, CAMK2A, CAMK2B, CAMK4, 101041781 [CAMK2]); FYN
* FYN -> PIK3CB group (PIK3CB, PIK3CA, PIK3CD, PIK3R1, PIK3R2, PIK3R3)
* PIK3CB group -> AKT1/AKT2/AKT3 (phosphorylation)
* AKT1/AKT2/AKT3 -> BCL2
* CAMK2G group -> MAPK3/MAPK1 (indirect effect)
* MAPK3/MAPK1 -> CREB1 group (CREB1, ATF4, CREB3L3, CREB3L4, CREB3L2, CREB3L1, CREB3, CREB5) (indirect effect)

Genes
* CHAT (101042797): choline O-acetyltransferase [K00623; EC 2.3.1.6]
* PIK3CB (101027982): phosphatidylinositol 4,5-bisphosphate 3-kinase catalytic subunit beta isoform isoform X1 [K00922; EC 2.7.1.153]
* PIK3CA (101029768): phosphatidylinositol 4,5-bisphosphate 3-kinase catalytic subunit alpha isoform [K00922; EC 2.7.1.153]
* PIK3CD (101052779): phosphatidylinositol 4,5-bisphosphate 3-kinase catalytic subunit delta isoform isoform X1 [K00922; EC 2.7.1.153]
* ACHE (101046755): acetylcholinesterase [K01049; EC 3.1.1.7]
* BCL2 (101051366): apoptosis regulator Bcl-2 [K02161]
* PIK3R1 (101032496): phosphatidylinositol 3-kinase regulatory subunit alpha isoform X1 [K02649]
* PIK3R2 (101033359): phosphatidylinositol 3-kinase regulatory subunit beta [K02649]
* PIK3R3 (101050592): phosphatidylinositol 3-kinase regulatory subunit gamma isoform X1 [K02649]
* PRKCA (101046010): protein kinase C alpha type isoform X1 [K02677; EC 2.7.11.13]
* HRAS (101047663): GTPase HRas isoform X2 [K02833]
* CHRM1 (101035927): muscarinic acetylcholine receptor M1 [K04129]
* CHRM2 (104649836): muscarinic acetylcholine receptor M2 isoform X1 [K04130]
* CHRM3 (101051843): muscarinic acetylcholine receptor M3 [K04131]
* CHRM4 (101046353): muscarinic acetylcholine receptor M4 [K04132]
* CHRM5 (101042089): muscarinic acetylcholine receptor M5 isoform X1 [K04133]
* CACNA1A (101046396): voltage-dependent P/Q-type calcium channel subunit alpha-1A [K04344]
* 101034152: cAMP-dependent protein kinase catalytic subunit gamma-like [K04345; EC 2.7.11.11]
* PRKACA (101036705): cAMP-dependent protein kinase catalytic subunit alpha isoform X1 [K04345; EC 2.7.11.11]
* PRKACG (101043989): cAMP-dependent protein kinase catalytic subunit gamma isoform X1 [K04345; EC 2.7.11.11]
* PRKACB (101047300): cAMP-dependent protein kinase catalytic subunit beta isoform X1 [K04345; EC 2.7.11.11]
* GNG12 (101046368): guanine nucleotide-binding protein G(I)/G(S)/G(O) subunit gamma-12 [K04347]
* 101051683: guanine nucleotide-binding protein G(I)/G(S)/G(O) subunit gamma-12 [K04347]
* MAP2K1 (101040361): dual specificity mitogen-activated protein kinase kinase 1 [K04368; EC 2.7.12.2]
* MAPK3 (101038546): mitogen-activated protein kinase 3 [K04371; EC 2.7.11.24]
* MAPK1 (101043202): mitogen-activated protein kinase 1 [K04371; EC 2.7.11.24]
* ATF4 (101034435): cyclic AMP-dependent transcription factor ATF-4 [K04374]
* FOS (101046701): proto-oncogene c-Fos [K04379]
* AKT1 (101034861): RAC-alpha serine/threonine-protein kinase [K04456; EC 2.7.11.1]
* AKT2 (101040766): RAC-beta serine/threonine-protein kinase isoform X1 [K04456; EC 2.7.11.1]
* AKT3 (101045714): RAC-gamma serine/threonine-protein kinase isoform X1 [K04456; EC 2.7.11.1]
* CAMK2G (101031635): calcium/calmodulin-dependent protein kinase type II subunit gamma [K04515; EC 2.7.11.17]
* CAMK2D (101038342): calcium/calmodulin-dependent protein kinase type II subunit delta isoform X10 [K04515; EC 2.7.11.17]
* CAMK2A (101041452): calcium/calmodulin-dependent protein kinase type II subunit alpha isoform X1 [K04515; EC 2.7.11.17]
* 101041781: LOW QUALITY PROTEIN: calcium/calmodulin-dependent protein kinase type II delta chain-like [K04515; EC 2.7.11.17]
* CAMK2B (101052251): calcium/calmodulin-dependent protein kinase type II subunit beta [K04515; EC 2.7.11.17]
* GNAO1 (101049046): guanine nucleotide-binding protein G(o) subunit alpha isoform X1 [K04534]
* GNB1 (101041488): guanine nucleotide-binding protein G(I)/G(S)/G(T) subunit beta-1 [K04536]
* GNB2 (101050677): guanine nucleotide-binding protein G(I)/G(S)/G(T) subunit beta-2 [K04537]
* GNB4 (101030409): guanine nucleotide-binding protein subunit beta-4 isoform X1 [K04538]
* GNB5 (101038619): guanine nucleotide-binding protein subunit beta-5 [K04539]
* GNG4 (101030348): guanine nucleotide-binding protein G(I)/G(S)/G(O) subunit gamma-4 [K04541]
* GNG5 (101037908): guanine nucleotide-binding protein G(I)/G(S)/G(O) subunit gamma-5 [K04542]
* GNG7 (101030524): guanine nucleotide-binding protein G(I)/G(S)/G(O) subunit gamma-7 [K04543]
* GNG11 (101044875): guanine nucleotide-binding protein G(I)/G(S)/G(O) subunit gamma-11 [K04546]
* GNGT1 (101044114): guanine nucleotide-binding protein G(T) subunit gamma-T1 [K04548]
* GNAI3 (101032105): guanine nucleotide-binding protein G(k) subunit alpha [K04630]
* GNAI2 (101041681): guanine nucleotide-binding protein G(i) subunit alpha-2 isoform X1 [K04630]
* GNAI1 (101042629): guanine nucleotide-binding protein G(i) subunit alpha-1 [K04630]
* GNAQ (101051855): guanine nucleotide-binding protein G(q) subunit alpha [K04634]
* GNA11 (101032578): guanine nucleotide-binding protein subunit alpha-11 [K04635]
* CHRNA3 (101033462): neuronal acetylcholine receptor subunit alpha-3 [K04805]
* CHRNA4 (101050772): neuronal acetylcholine receptor subunit alpha-4 isoform X1 [K04806]
* CHRNA6 (101042347): neuronal acetylcholine receptor subunit alpha-6 isoform X1 [K04808]
* CHRNA7 (101050618): neuronal acetylcholine receptor subunit alpha-7 [K04809]
* CHRNB2 (101031109): neuronal acetylcholine receptor subunit beta-2 [K04813]
* CHRNB4 (101033144): neuronal acetylcholine receptor subunit beta-4 [K04815]
* CACNA1B (101049976): voltage-dependent N-type calcium channel subunit alpha-1B [K04849]
* CACNA1C (101040048): voltage-dependent L-type calcium channel subunit alpha-1C isoform X1 [K04850]
* CACNA1D (101043152): voltage-dependent L-type calcium channel subunit alpha-1D isoform X1 [K04851]
* CACNA1F (101034685): voltage-dependent L-type calcium channel subunit alpha-1F [K04853]
* CACNA1S (101042219): voltage-dependent L-type calcium channel subunit alpha-1S [K04857]
* KCNQ1 (101027953): potassium voltage-gated channel subfamily KQT member 1 [K04926]
* KCNQ2 (101051091): potassium voltage-gated channel subfamily KQT member 2 [K04927]
* KCNQ3 (101033608): potassium voltage-gated channel subfamily KQT member 3 [K04928]
* KCNQ4 (101030246): potassium voltage-gated channel subfamily KQT member 4 [K04929]
* KCNQ5 (101045032): potassium voltage-gated channel subfamily KQT member 5 [K04930]
* ITPR1 (101029556): inositol 1,4,5-trisphosphate receptor type 1 isoform X1 [K04958]
* ITPR2 (101049881): inositol 1,4,5-trisphosphate receptor type 2 [K04959]
* ITPR3 (101048916): inositol 1,4,5-trisphosphate receptor type 3 [K04960]
* KCNJ2 (101029364): inward rectifier potassium channel 2 [K04996]
* KCNJ3 (101029304): G protein-activated inward rectifier potassium channel 1 [K04997]
* KCNJ4 (101049608): inward rectifier potassium channel 4 [K04998]
* KCNJ6 (101048844): G protein-activated inward rectifier potassium channel 2 [K05000]
* KCNJ12 (101036961): ATP-sensitive inward rectifier potassium channel 12 [K05005]
* FYN (101051746): tyrosine-protein kinase Fyn isoform X1 [K05703; EC 2.7.10.2]
* PLCB3 (101029401): 1-phosphatidylinositol 4,5-bisphosphate phosphodiesterase beta-3 [K05858; EC 3.1.4.11]
* PLCB4 (101046851): 1-phosphatidylinositol 4,5-bisphosphate phosphodiesterase beta-4 isoform X3 [K05858; EC 3.1.4.11]
* PLCB1 (101047168): 1-phosphatidylinositol 4,5-bisphosphate phosphodiesterase beta-1 isoform X2 [K05858; EC 3.1.4.11]
* PLCB2 (101052271): 1-phosphatidylinositol 4,5-bisphosphate phosphodiesterase beta-2 isoform X1 [K05858; EC 3.1.4.11]
* CAMK4 (101053463): calcium/calmodulin-dependent protein kinase type IV [K05869; EC 2.7.11.17]
* CREB1 (101034085): cyclic AMP-responsive element-binding protein 1 isoform X1 [K05870]
* GNB3 (101030203): guanine nucleotide-binding protein G(I)/G(S)/G(T) subunit beta-3 [K07825]
* GNG2 (101041345): guanine nucleotide-binding protein G(I)/G(S)/G(O) subunit gamma-2 [K07826]
* KRAS (101047035): GTPase KRas isoform X1 [K07827]
* NRAS (101036877): GTPase NRas [K07828]
* ADCY1 (101027981): adenylate cyclase type 1 isoform X1 [K08041; EC 4.6.1.1]
* ADCY2 (101043334): adenylate cyclase type 2 [K08042; EC 4.6.1.1]
* ADCY3 (101040601): adenylate cyclase type 3 [K08043; EC 4.6.1.1]
* ADCY4 (101044688): adenylate cyclase type 4 isoform X2 [K08044; EC 4.6.1.1]
* ADCY5 (101049747): adenylate cyclase type 5 isoform X1 [K08045; EC 4.6.1.1]
* ADCY6 (101037803): adenylate cyclase type 6 isoform X2 [K08046; EC 4.6.1.1]
* ADCY7 (101032672): adenylate cyclase type 7 isoform X1 [K08047; EC 4.6.1.1]
* ADCY8 (101034552): adenylate cyclase type 8 [K08048; EC 4.6.1.1]
* ADCY9 (101052034): adenylate cyclase type 9 isoform X2 [K08049; EC 4.6.1.1]
* CREB5 (101054090): cyclic AMP-responsive element-binding protein 5 isoform X1 [K09047]
* CREB3L3 (101036473): cyclic AMP-responsive element-binding protein 3-like protein 3 isoform X1 [K09048]
* CREB3L4 (101041199): cyclic AMP-responsive element-binding protein 3-like protein 4 isoform X4 [K09048]
* CREB3L2 (101042795): cyclic AMP-responsive element-binding protein 3-like protein 2 isoform X1 [K09048]
* CREB3L1 (101044974): cyclic AMP-responsive element-binding protein 3-like protein 1 [K09048]
* CREB3 (101052885): cyclic AMP-responsive element-binding protein 3 [K09048]
* SLC5A7 (101046469): solute carrier family 5 (high affinity choline transporter), member 7 [K14387]
* SLC18A3 (101043767): vesicular acetylcholine transporter [K14636]
* PRKCB (101039384): protein kinase C beta type isoform X1 [K19662; EC 2.7.11.13]
* PRKCG (101032613): protein kinase C gamma type [K19663; EC 2.7.11.13]
* PIK3CG (101028650): phosphatidylinositol 4,5-bisphosphate 3-kinase catalytic subunit gamma isoform [K21289; EC 2.7.1.153]
* PIK3R5 (101031169): phosphoinositide 3-kinase regulatory subunit 5 isoform X1 [K21290]
* PIK3R6 (101033790): phosphoinositide 3-kinase regulatory subunit 6 [K21290]
